Target: Necab1
Organism: Mus musculus (translated from human by orthology)
Evidence: text mining, prediction, high-throughput screens or automatic expansion of pathway diagrams; not curated as such by hand
Identifier: Q8BG18
Protein name: N-terminal EF-hand calcium-binding protein 1

Text-mined or predicted regulation:
Esr1 (Estrogen receptor) regulates transcription of Necab1 [HTRIdb, PAZAR, DoRothEA confidence D; PMID 18414489]
Transcription factors without a cited paper, each regulates transcription of Necab1: Ctcf [ENCODE-distal, PAZAR, DoRothEA confidence D]; E2f1, Gata3, Hnf4a, Prdm14, Runx1, Stat1, Tfap2c [PAZAR, DoRothEA confidence D]; Foxa1 [HOCOMOCO, PAZAR, DoRothEA confidence C]; Ncoa1, Ncoa3, Zfp217 [ReMap, DoRothEA confidence D]; Rad21 [ENCODE-distal]